2-deoxy-D-ribose 1-phosphate degradation in Candidatus Viridilinea mediisalina

Class: Carbohydrate degradation. Proteins placed by automatic annotation (unreviewed entries).

Sub-pathway: D-glyceraldehyde 3-phosphate and acetaldehyde from 2-deoxy-alpha-D-ribose 1-phosphate
Step 2 of 2: deoxyribose-phosphate aldolase (EC 4.1.2.4). Genes: deoC (CJ255_21750, A0A2A6RCW1)
  2-deoxy-D-ribose 5-phosphate = D-glyceraldehyde 3-phosphate + acetaldehyde [RHEA:12821]
